Protein pupylation in Saccharopolyspora elongata

Class: Protein modification. Proteins placed by automatic annotation (unreviewed entries).

Other members. Genes: pafA (E1288_03390, A0A4R4ZBX4)
